MapMan bin: Multi-process regulation > 14-3-3 regulatory system > 14-3-3 phosphoprotein-binding protein (GRF)
Species: Zea mays
Database: MapMan bin assignment (MapMan store resource 537)
Identifier: 27.4.1
Parent bin: Multi-process regulation > 14-3-3 regulatory system

Genes assigned to this bin (24):
LOC103640474 LOC103643291 LOC100279512 Zm00001d017434 LOC100285226 LOC100283140 LOC100193401 LOC100273134 LOC542194 Zm00001d035316 Zm00001d033357 LOC542285 LOC103631640 Zm00001d015779 LOC100283215 LOC103649501 Zm00001d018856 LOC103644495 LOC542291 LOC103630574 LOC103651716 LOC103649247 LOC109940164 LOC103644240
